RNA processing > pre-mRNA splicing > U2-type-intron-specific major spliceosome > U2 small nuclear ribonucleoprotein particle (snRNP) > snRNP-associated protein (SR140)
Zostera marina, MapMan bin assignment (PLAZA 5.0)

Identifier: 16.2.1.2.10
Parent bin: RNA processing > pre-mRNA splicing > U2-type-intron-specific major spliceosome > U2 small nuclear ribonucleoprotein particle (snRNP)

Genes assigned to this bin (3):
- Zosma05g17510
- Zosma04g18150
- Zosma02g14540
